Pathway: Glycine, serine and threonine metabolism - Thiomicrospira sp. S5
KEGG pathway thio00260
Organism: Thiomicrospira sp. S5 (Prokaryotes > Bacteria > other Gammaproteobacteria > Thiomicrospira)
Projected from a reference pathway through KEGG orthologs, so not all of it need apply to this organism.
Class: Metabolism > Amino acid metabolism

[Threonine biosynthesis, aspartate => homoserine => threonine (module M00018, complete in this genome)]
1) L-Aspartate => 4-Phospho-L-aspartate. ATP + L-Aspartate <=> ADP + 4-Phospho-L-aspartate (R00480, EC 2.7.2.4). Catalysed by aspartate kinase: AYJ59_05400, AYJ59_10585.
2) 4-Phospho-L-aspartate => L-Aspartate 4-semialdehyde. L-Aspartate 4-semialdehyde + Orthophosphate + NADP+ <=> 4-Phospho-L-aspartate + NADPH + H+ (R02291, EC 1.2.1.11). Catalysed by aspartate-semialdehyde dehydrogenase: AYJ59_09250.
3) L-Aspartate 4-semialdehyde <=> L-Homoserine. L-Homoserine + NAD+ <=> L-Aspartate 4-semialdehyde + NADH + H+ (R01773, EC 1.1.1.3). Catalysed by homoserine dehydrogenase: AYJ59_06990. Alternatively: L-Homoserine + NADP+ <=> L-Aspartate 4-semialdehyde + NADPH + H+ (R01775, EC 1.1.1.3). Catalysed by homoserine dehydrogenase: AYJ59_06990.
4) L-Homoserine => O-Phospho-L-homoserine. ATP + L-Homoserine <=> ADP + O-Phospho-L-homoserine (R01771, EC 2.7.1.39). Catalysed by homoserine kinase type II: AYJ59_00335.
5) O-Phospho-L-homoserine => L-Threonine. O-Phospho-L-homoserine + H2O <=> L-Threonine + Orthophosphate (R01466, EC 4.2.3.1). Catalysed by threonine synthase: AYJ59_07000.

[Ectoine biosynthesis, aspartate => ectoine (module M00033, complete in this genome)]
1) L-Aspartate => 4-Phospho-L-aspartate. Reaction R00480 (AYJ59_05400, AYJ59_10585), as in step 1 of module M00018.
2) 4-Phospho-L-aspartate => L-Aspartate 4-semialdehyde. Reaction R02291 (AYJ59_09250), as in step 2 of module M00018.
3) L-Aspartate 4-semialdehyde => L-2,4-Diaminobutanoate. L-Glutamate + L-Aspartate 4-semialdehyde <=> 2-Oxoglutarate + L-2,4-Diaminobutanoate (R06977, EC 2.6.1.76). Catalysed by diaminobutyrate-2-oxoglutarate transaminase: AYJ59_10595, AYJ59_12055.
4) L-2,4-Diaminobutanoate => N(gamma)-Acetyldiaminobutyrate. L-2,4-Diaminobutanoate + Acetyl-CoA <=> N(gamma)-Acetyldiaminobutyrate + CoA (R06978, EC 2.3.1.178). Catalysed by L-2,4-diaminobutyric acid acetyltransferase: AYJ59_10600.
5) N(gamma)-Acetyldiaminobutyrate => Ectoine. N(gamma)-Acetyldiaminobutyrate <=> H2O + Ectoine (R06979, EC 4.2.1.108). Catalysed by L-ectoine synthase: ectC (AYJ59_10590).

[Serine biosynthesis, glycerate-3P => serine (module M00020, complete in this genome)]
1) 3-Phospho-D-glycerate <=> 3-Phosphonooxypyruvate. 3-Phospho-D-glycerate + NAD+ <=> 3-Phosphonooxypyruvate + NADH + H+ (R01513, EC 1.1.1.95). Catalysed by D-3-phosphoglycerate dehydrogenase / 2-oxoglutarate reductase: AYJ59_10020.
2) 3-Phosphonooxypyruvate <=> O-Phospho-L-serine. O-Phospho-L-serine + 2-Oxoglutarate <=> 3-Phosphonooxypyruvate + L-Glutamate (R04173, EC 2.6.1.52). Catalysed by phosphoserine aminotransferase: AYJ59_07320.
3) O-Phospho-L-serine => L-Serine. O-Phospho-L-serine + H2O <=> L-Serine + Orthophosphate (R00582, EC 3.1.3.3). Catalysed by phosphoserine phosphatase: AYJ59_05255.

[Betaine degradation, bacteria, betaine => pyruvate (module M00975, partly present)]
1) Betaine => N,N-Dimethylglycine. Reaction R13016. No gene is listed for this step.
2) N,N-Dimethylglycine => Sarcosine. Reaction R01564 or R01565 or R13028. No gene is listed for this step.
3) Sarcosine => Glycine. Sarcosine + H2O + Oxygen <=> Glycine + Formaldehyde + Hydrogen peroxide (R00610, EC 1.5.3.1). Catalysed by sarcosine oxidase, subunit alpha: AYJ59_02875, AYJ59_03845; sarcosine oxidase, subunit beta: AYJ59_02865, AYJ59_03835; sarcosine oxidase, subunit delta: AYJ59_02870, AYJ59_03840; sarcosine oxidase, subunit gamma: AYJ59_02880, AYJ59_03850. Alternatively: Sarcosine + Tetrahydrofolate + Oxygen <=> Glycine + 5,10-Methylenetetrahydrofolate + Hydrogen peroxide (R12967, EC 1.5.3.24). Catalysed by sarcosine oxidase, subunit alpha: AYJ59_02875, AYJ59_03845; sarcosine oxidase, subunit beta: AYJ59_02865, AYJ59_03835; sarcosine oxidase, subunit delta: AYJ59_02870, AYJ59_03840; sarcosine oxidase, subunit gamma: AYJ59_02880, AYJ59_03850.
4) Glycine <=> L-Serine. 5,10-Methylenetetrahydrofolate + Glycine + H2O <=> Tetrahydrofolate + L-Serine (R00945, EC 2.1.2.1). Catalysed by glycine hydroxymethyltransferase: glyA (AYJ59_06310).
5) L-Serine => Pyruvate. L-Serine <=> Pyruvate + Ammonia (R00220, EC 4.3.1.19). Catalysed by threonine dehydratase: AYJ59_05490.

[Further reactions]
- Dihydrolipoylprotein => Lipoylprotein. Dihydrolipoylprotein + NAD+ <=> Lipoylprotein + NADH + H+ (R03815, EC 1.8.1.4). Catalysed by dihydrolipoyl dehydrogenase: AYJ59_05915, AYJ59_08220.
- L-Threonine => 2-Oxobutanoate. L-Threonine <=> 2-Oxobutanoate + Ammonia (R00996, EC 4.3.1.19). Catalysed by threonine dehydratase: AYJ59_05490.
- L-Serine => Phosphatidylserine. CDP-diacylglycerol + L-Serine <=> CMP + Phosphatidylserine (R01800, EC 2.7.8.8). Catalysed by CDP-diacylglycerol---serine O-phosphatidyltransferase: AYJ59_10105.
- L-Serine => L-Tryptophan. L-Serine + Indoleglycerol phosphate <=> L-Tryptophan + D-Glyceraldehyde 3-phosphate + H2O (R02722, EC 4.2.1.20). Catalysed by tryptophan synthase alpha chain: AYJ59_09230; tryptophan synthase beta chain: AYJ59_02105, AYJ59_09235.
- D-Glycerate => 2-Phospho-D-glycerate. D-Glycerate + ATP <=> 2-Phospho-D-glycerate + ADP (R08572, EC 2.7.1.165). Catalysed by glycerate 2-kinase: AYJ59_09430.
- 2-Phospho-D-glycerate <=> 3-Phospho-D-glycerate (R01518, EC 5.4.2.12). Catalysed by 2,3-bisphosphoglycerate-independent phosphoglycerate mutase: AYJ59_02365.

[Other genes on the map]
- AYJ59_02950: glycine cleavage system protein H [K02437]
- AYJ59_03920: glycine cleavage system protein H [K02437]

[Modules complete in this genome]
- Serine biosynthesis, glycerate-3P => serine (M00020)
- Ectoine biosynthesis, aspartate => ectoine (M00033)
- Threonine biosynthesis, aspartate => homoserine => threonine (M00018)
